Urate degradation in Gandjariella thermophila

Class: Purine metabolism. Proteins placed by automatic annotation (unreviewed entries).

Sub-pathway: (S)-allantoin from urate
Step 1 of 3: factor independent urate hydroxylase (EC 1.7.3.3). Genes: GTS_13660 (A0A4D4J781)
  urate + O2 + H2O = 5-hydroxyisourate + H2O2 [RHEA:21368]
